Chlorella Ohadii GEM (fayazsoleymani/c_ohadii_GEM): C4 photosynthetic carbon assimilation cycle, NADP-ME type
Organism: Chlorella ohadii
4 reactions and 13 genes.

1. pyruvate phosphate dikinase;pyruvate orthophosphate dikinase, EC 2.7.9.1
   phosphate + ATP + pyruvate => AMP + phosphoenolpyruvate + diphosphate + H+  (cytoplasm)
   Genes: KAI7845814.1
   KEGG R00206

2. phosphoenolpyruvate carboxylase, EC 4.1.1.31
   phosphoenolpyruvate + hydrogencarbonate => phosphate + oxaloacetate  (cytoplasm)
   Genes: KAI7840423.1 or KAI7840424.1 or KAI7846334.1
   KEGG R00345

3. malate dehydrogenase (oxaloacetate-decarboxylating) (NADP+), EC 1.1.1.40
   NADP+ + (S)-malate => pyruvate + NADPH + CO2  (mitochondrion)
   Genes: KAI7837077.1 or KAI7841211.1 or KAI7844479.1 or KAI7837675.1 or KAI7836950.1
   KEGG R00216

4. beta-carbonic anhydrase;carbonate dehydratase, EC 4.2.1.1
   CO2 + H2O => H+ + hydrogencarbonate  (cytoplasm)
   Genes: KAI7838875.1 or KAI7839446.1 or KAI7846013.1 or KAI7846014.1